Riboflavin/FAD biosynthesis in Domibacillus DTU 2020 1001157 1 SI ALB TIR 016

Genome GCF_032341995.1 (Bacilli); 8 of 12 orthologous groups present.

- ribA, GTP cyclohydrolase II (COG0807; EC 3.5.4.25): RRU94_RS03230 (WP_315691790.1, 251 aa), RRU94_RS16290 (WP_315695780.1, 402 aa)
  GTP + 4 H2O = 2,5-diamino-6-hydroxy-4-(5-phosphoribosylamino)-pyrimidine + formate + 2 phosphate + 3 H(+)
- RibD1, Diaminohydroxyphosphoribosylaminopyrimidine deaminase (COG0117; EC 3.5.4.26): RRU94_RS16280 (WP_315695775.1, 358 aa)
  2,5-diamino-6-hydroxy-4-(5-phosphoribosylamino)-pyrimidine + H2O + H(+) = 5-amino-6-(5-phospho-D-ribosylamino)uracil + NH4(+)
- RibD2, 5-amino-6-(5-phosphoribosylamino)uracil reductase (COG1985; EC 1.1.1.193): RRU94_RS16280 (WP_315695775.1, 358 aa)
  5-amino-6-(5-phospho-D-ribitylamino)uracil + NADP(+) = 5-amino-6-(5-phospho-D-ribosylamino)uracil + NADPH + H(+)
- RibB, 3,4-dihydroxy-2-butanone 4-phosphate synthase (COG0108; EC 4.1.99.12): RRU94_RS16290 (WP_315695780.1, 402 aa)
  D-ribulose 5-phosphate = (2S)-2-hydroxy-3-oxobutyl phosphate + formate + H(+)
- RibE, 6,7-dimethyl-8-ribityllumazine synthase (COG0054; EC 2.5.1.78): RRU94_RS16295 (WP_251270778.1, 156 aa)
  (2S)-2-hydroxy-3-oxobutyl phosphate + 5-amino-6-(D-ribitylamino)uracil = 6,7-dimethyl-8-(1-D-ribityl)lumazine + phosphate + 2 H2O + H(+)
- RibC, Riboflavin synthase (COG0307; EC 2.5.1.9): RRU94_RS16285 (WP_315695778.1, 214 aa)
  2 6,7-dimethyl-8-(1-D-ribityl)lumazine + H(+) = 5-amino-6-(D-ribitylamino)uracil + riboflavin
- RibF1, FAD synthase (COG0196; EC 2.7.7.2): RRU94_RS05980 (WP_315690882.1, 293 aa), RRU94_RS06050 (WP_315690894.1, 141 aa), RRU94_RS07850 (WP_315691208.1, 142 aa), RRU94_RS19400 (WP_315692495.1, 320 aa)
  FMN + ATP + H(+) = FAD + diphosphate
- RibL, FAD synthase (COG0615; EC 2.7.7.2): RRU94_RS07445 (WP_315691134.1, 132 aa)
  FMN + ATP + H(+) = FAD + diphosphate
Not found in this genome: gch3 (COG2429), ArfB (COG1402), RibCA (COG1731), RifK (COG1339)
